Ubiquinone and other terpenoid-quinone biosynthesis - Kroppenstedtia pulmonis
KEGG pathway kpul00130
Organism: Kroppenstedtia pulmonis (Prokaryotes > Bacteria > Bacilli > Kroppenstedtia)
Derived from the reference map by orthology, which does not show that the pathway is active here.
Only part of this genome's gene assignments is listed here.
Class: Metabolism > Metabolism of cofactors and vitamins

Ubiquinone (UQ), also called coenzyme Q, and plastoquinone (PQ) are electron carriers in oxidative phosphorylation and photosynthesis, respectively. The quinoid nucleus of ubiquinone is derived from the shikimate pathway; 4-hydroxybenzoate is directly formed from chorismate in bacteria, while it can be formed from either chorismate or tyrosine in yeast. The following biosynthesis of terpenoid moiety involves reactions of prenylation, decarboxylation, and three hydroxylations alternating with three methylations. The order of these reactions are somewhat different between bacteria and yeast. Phylloquinone (vitamin K1), menaquinone (vitamin K2), and tocopherol (vitamin E) are fat-soluble vitamins. Phylloquinone is a compound present in all photosynthetic plants serving as a cofactor for photosystem I-mediated electron transport. Menaquinone is an obligatory component of the electron-transfer pathway in bacteria.

Menaquinone biosynthesis, chorismate (+ polyprenyl-PP) => menaquinol (module M00116, complete in this genome):
1) Chorismate <=> Isochorismate (R01717, EC 5.4.4.2). Catalysed by menaquinone-specific isochorismate synthase: GXN76_04680.
2) Isochorismate => 2-Succinyl-5-enolpyruvyl-6-hydroxy-3-cyclohexene-1-carboxylate. Isochorismate + 2-Oxoglutarate <=> 2-Succinyl-5-enolpyruvyl-6-hydroxy-3-cyclohexene-1-carboxylate + CO2 (R08165, EC 2.2.1.9). Catalysed by 2-succinyl-5-enolpyruvyl-6-hydroxy-3-cyclohexene-1-carboxylate synthase: menD (GXN76_04685).
3) 2-Succinyl-5-enolpyruvyl-6-hydroxy-3-cyclohexene-1-carboxylate => (1R,6R)-6-Hydroxy-2-succinylcyclohexa-2,4-diene-1-carboxylate. 2-Succinyl-5-enolpyruvyl-6-hydroxy-3-cyclohexene-1-carboxylate <=> (1R,6R)-6-Hydroxy-2-succinylcyclohexa-2,4-diene-1-carboxylate + Pyruvate (R08166, EC 4.2.99.20). Catalysed by 2-succinyl-6-hydroxy-2,4-cyclohexadiene-1-carboxylate synthase: menH (GXN76_04690).
4) (1R,6R)-6-Hydroxy-2-succinylcyclohexa-2,4-diene-1-carboxylate => 2-Succinylbenzoate. 2-Succinylbenzoate + H2O <=> (1R,6R)-6-Hydroxy-2-succinylcyclohexa-2,4-diene-1-carboxylate (R04031, EC 4.2.1.113). Catalysed by o-succinylbenzoate synthase: menC (GXN76_02885).
5) 2-Succinylbenzoate => 2-Succinylbenzoyl-CoA. ATP + 2-Succinylbenzoate + CoA <=> AMP + Diphosphate + 2-Succinylbenzoyl-CoA (R04030, EC 6.2.1.26). Catalysed by o-succinylbenzoate---CoA ligase: menE (GXN76_04710).
6) 2-Succinylbenzoyl-CoA <=> 1,4-Dihydroxy-2-naphthoyl-CoA. 2-Succinylbenzoyl-CoA <=> 1,4-Dihydroxy-2-naphthoyl-CoA + H2O (R07263, EC 4.1.3.36). Catalysed by naphthoate synthase: menB (GXN76_04695).
7) 1,4-Dihydroxy-2-naphthoyl-CoA => 1,4-Dihydroxy-2-naphthoate. 1,4-Dihydroxy-2-naphthoyl-CoA + H2O <=> 1,4-Dihydroxy-2-naphthoate + CoA (R07262, EC 3.1.2.28). Catalysed by 1,4-dihydroxy-2-naphthoyl-CoA hydrolase: GXN76_08930.
8) 1,4-Dihydroxy-2-naphthoate + all-trans-Polyprenyl diphosphate => Demethylmenaquinol. Reaction R10757.
9) Demethylmenaquinol => Menaquinol. Demethylmenaquinol + S-Adenosyl-L-methionine <=> Menaquinol + S-Adenosyl-L-homocysteine (R09736, EC 2.1.1.163). Catalysed by demethylmenaquinone methyltransferase / 2-methoxy-6-polyprenyl-1,4-benzoquinol methylase: GXN76_01495, GXN76_07445.

Further reactions:
- 2-Methoxy-6-all-trans-polyprenyl-1,4-benzoquinol => 5-Methoxy-2-methyl-3-(all-trans-polyprenyl)benzene-1,4-diol. S-Adenosyl-L-methionine + 2-Methoxy-6-all-trans-polyprenyl-1,4-benzoquinol <=> S-Adenosyl-L-homocysteine + 5-Methoxy-2-methyl-3-(all-trans-polyprenyl)benzene-1,4-diol (R09737, EC 2.1.1.201). Catalysed by demethylmenaquinone methyltransferase / 2-methoxy-6-polyprenyl-1,4-benzoquinol methylase: GXN76_01495, GXN76_07445.
- Phylloquinone => Phylloquinol. Phylloquinone + NADH + H+ <=> Phylloquinol + NAD+ (R03816, EC 1.6.5.2). Catalysed by NAD(P)H dehydrogenase (quinone): wrbA (GXN76_00280), wrbA (GXN76_01990).
- Menaquinone => Menaquinol. Menaquinone + H+ + NADH <=> Menaquinol + NAD+ (R02964, EC 1.6.5.2). Catalysed by NAD(P)H dehydrogenase (quinone): wrbA.
- 3-(4-Hydroxyphenyl)pyruvate => Homogentisate. 3-(4-Hydroxyphenyl)pyruvate + Oxygen <=> Homogentisate + CO2 (R02521, EC 1.13.11.27). Catalysed by 4-hydroxyphenylpyruvate dioxygenase: hppD (GXN76_03380).
- 2-Polyprenyl-6-methoxy-1,4-benzoquinone + S-Adenosyl-L-methionine <=> 2-Polyprenyl-3-methyl-6-methoxy-1,4-benzoquinone + S-Adenosyl-L-homocysteine (R08774). Catalysed by demethylmenaquinone methyltransferase / 2-methoxy-6-polyprenyl-1,4-benzoquinol methylase: GXN76_01495, GXN76_07445.

Modules complete in this genome:
- Menaquinone biosynthesis, chorismate (+ polyprenyl-PP) => menaquinol (M00116)
